Methane metabolism - Sphingomonas degradans CJ20
KEGG pathway sder00680
Organism: Sphingomonas degradans CJ20
Genes are placed on KEGG's reference pathway by orthology. The organism may not use every step.
Only part of this genome's gene assignments is listed here.
Class: Metabolism > Energy metabolism

Methane is metabolized principally by methanotrophs and methanogens in the global carbon cycle. Methanotrophs consume methane as the only source of carbon, while methanogens produce methane as a metabolic byproduct. Methylotrophs, which are microorganisms that can obtain energy for growth by oxidizing one-carbon compounds, such as methanol and methane, are situated between methanotrophs and methanogens. Methanogens can obtain energy for growth by converting a limited number of substrates to methane under anaerobic conditions. Three types of methanogenic pathways are known: CO2 to methane, methanol to methane, and acetate to methane. Methanogens use 2-mercaptoethanesulfonate (CoM; coenzyme M) as the terminal methyl carrier in methanogenesis and have four enzymes for CoM biosynthesis. Coenzyme B-Coenzyme M heterodisulfide reductase (Hdr), requiring for the final reaction steps of methanogenic pathway, is divided into two types: cytoplasmic HdrABC in most methanogens and membrane-bound HdrED in Methanosarcina species. In methanotrophs and methyltrophs methane is oxidized to form formaldehyde, which is at the diverging point for further oxidation to CO2 for energy source and assimilation for biosynthesis. There are three pathways that convert formaldehyde to C2 or C3 compounds: serine pathway, ribulose monophosphate pathway, and xylulose monophosphate pathway. The first two pathways are found in prokaryotes and the third is found in yeast. As a special case of methylotrophs, various amines can be used as carbon sources in trimethylamine metabolism.

Reactions:
  Acetate <=> Acetyl-CoA. ATP + Acetate + CoA <=> AMP + Diphosphate + Acetyl-CoA (R00235, EC 6.2.1.1). Catalysed by acetyl-CoA synthetase: acs (ACG3SL_00790).
  2-Phospho-D-glycerate <=> 3-Phospho-D-glycerate (R01518, EC 5.4.2.11). Catalysed by 2,3-bisphosphoglycerate-dependent phosphoglycerate mutase: gpmA (ACG3SL_16305).
